Organism: Capsicum annuum
Source: MapMan bin assignment (PLAZA 5.0)

Genes assigned to this bin (4):
CAN.G947.24, CAN.G22.32, CAN.G407.52, CAN.G555.2

MapMan bin: Protein biosynthesis > ribosome biogenesis > large ribosomal subunit (LSU) > LSU proteome > component RPL7
Identifier: 17.1.2.1.5
Parent bin: Protein biosynthesis > ribosome biogenesis > large ribosomal subunit (LSU) > LSU proteome
